DUMP biosynthesis in Paenibacillus zeisoli

Class: Pyrimidine metabolism. Proteins placed by automatic annotation (unreviewed entries).

Sub-pathway: dUMP from dCTP (dUTP route)
Step 2 of 2: dUTP diphosphatase (EC 3.6.1.23). Genes: dut (EJP77_13140, A0A433X6R2)
  dUTP + H2O = dUMP + diphosphate + H(+) [RHEA:10248]
